Organism: Cucumis sativus L.
Source: MapMan bin assignment (PLAZA 5.0)

2-keto acid transporter (6):
CsaV3_3G006370, CsaV3_7G026860, CsaV3_4G032780, CsaV3_3G003330, CsaV3_3G006360, CsaV3_1G030990

Small transporter (1):
CsaV3_2G034960

MapMan bin: Solute transport > carrier-mediated transport > BART superfamily > BASS family
Identifier: 24.2.5.1
Parent bin: Solute transport > carrier-mediated transport > BART superfamily
Child terms with annotated genes: Solute transport > carrier-mediated transport > BART superfamily > BASS family > 2-keto acid transporter (BAT) (6); Solute transport > carrier-mediated transport > BART superfamily > BASS family > small solute transporter (BASS) (1)
